Regulon: evm.TU.supercontig_55.104 targets
Species: Carica papaya
Database: PlantRegMap
Method: promoter motif matches that lie in conserved elements or pass the FunTFBS conservation filter

Targets with a functional binding site (FunTFBS) (9):
evm.TU.supercontig_1.198, evm.TU.supercontig_171.18, evm.TU.supercontig_184.33, evm.TU.supercontig_19.77, evm.TU.supercontig_53.148, evm.TU.supercontig_579.3, evm.TU.supercontig_7.130, evm.TU.supercontig_9.376, evm.TU.supercontig_9.377

Targets with a motif in a conserved element (40):
evm.TU.supercontig_226.2, evm.TU.supercontig_12.33, evm.TU.supercontig_180.9, evm.TU.supercontig_198.8, evm.TU.supercontig_18.166, evm.TU.supercontig_195.31, evm.TU.supercontig_161.37, evm.TU.supercontig_7.244, evm.TU.supercontig_21.7, evm.TU.supercontig_1188.1, evm.TU.supercontig_42.41, evm.TU.supercontig_19.55, evm.TU.supercontig_27.210, gevm.TU.contig_29544.2, evm.TU.supercontig_215.1, evm.TU.supercontig_204.1, evm.TU.supercontig_5.173, evm.TU.supercontig_1467.3, evm.TU.supercontig_66.84, evm.TU.supercontig_212.3, evm.TU.supercontig_263.26, evm.TU.supercontig_211.3, evm.TU.supercontig_28.103, evm.TU.supercontig_35.21, evm.TU.supercontig_71.4,
evm.TU.supercontig_77.1, evm.TU.supercontig_11.77, evm.TU.supercontig_681.1, evm.TU.supercontig_16.168, evm.TU.supercontig_371.4, evm.TU.supercontig_254.1, evm.TU.supercontig_352.5, evm.TU.supercontig_12.305, evm.TU.supercontig_114.41, evm.TU.supercontig_135.36, evm.TU.supercontig_111.5, evm.TU.supercontig_115.30, evm.TU.supercontig_264.17, evm.TU.supercontig_42.131, evm.TU.supercontig_435.5
